A KEGG organism pathway
Organism: Natronocytophaga cellulosiphila ABcell3
The steps and any description are KEGG's general ones. This genome's genes are matched to them by orthology.
Only part of this genome's gene assignments is listed here.

Reactions:
Enzyme N6-(dihydrolipoyl)lysine => Enzyme N6-(lipoyl)lysine. Enzyme N6-(dihydrolipoyl)lysine + NAD+ <=> Enzyme N6-(lipoyl)lysine + NADH + H+ (R07618, EC 1.8.1.4). Catalysed by dihydrolipoyl dehydrogenase: lpdA (RCC89_09595), lpdA (RCC89_20290).

The pathway described above: Lysine degradation - Natronocytophaga cellulosiphila ABcell3
KEGG pathway ncel00310
Class: Metabolism > Amino acid metabolism
